Oxidative phosphorylation in Saccharomyces cerevisiae S288C (part 18 of 21)
Subsystem of PanModelwithfullOG (Yeast-Species-GEMs, pan), a genome-scale metabolic model of Saccharomyces cerevisiae S288C. It holds 15 reactions and 165 genes.

(continued) YCR087C-A and COX11 and COX19) or (yHMPu5000035286_Candida_azyma@Seq_3213 and yHMPu5000035268_Wickerhamomyces_hampshirensis@Seq_433 and COX3 and COX9 and COX23 and COX20 and COX18 and YCR087C-A and yHMPu5000034631_Martiniozyma_abiesophila@Seq_9324 and COX19) or (yHMPu5000035286_Candida_azyma@Seq_3213 and yHMPu5000035268_Wickerhamomyces_hampshirensis@Seq_433 and COX3 and COX9 and yHAB134_Kazachstania_turicensis@Seq_5330 and COX4 and COX13 and COX6 and COX5A and RIC1 and COX8 and COX7) or (yHMPu5000035286_Candida_azyma@Seq_3213 and yHMPu5000035268_Wickerhamomyces_hampshirensis@Seq_433 and COX3 and COX9 and yHAB134_Kazachstania_turicensis@Seq_5330 and COX4 and COX13 and yHMPu5000034614_Saturnispora_silvae@Seq_1649 and COX5A and RIC1 and COX8 and COX7) or (yHMPu5000035286_Candida_azyma@Seq_3213 and yHMPu5000035268_Wickerhamomyces_hampshirensis@Seq_433 and COX3 and COX9 and yHAB134_Kazachstania_turicensis@Seq_5330 and COX4 and COX13 and yHMPu5000034631_Martiniozyma_abiesophila@Seq_6996 and COX5A and RIC1 and COX8 and COX7) or (yHMPu5000035286_Candida_azyma@Seq_3213 and yHMPu5000041678_Debaryomyces_prosopidis@Seq_2261 and COX3 and COX9 and CYC7 and COX4 and COX13 and COX6 and COX5A and RIC1 and COX8 and COX7) or (yHMPu5000035286_Candida_azyma@Seq_3213 and yHMPu5000041678_Debaryomyces_prosopidis@Seq_2261 and COX3 and COX9 and CYC7 and COX4 and COX13 and yHMPu5000034614_Saturnispora_silvae@Seq_1649 and COX5A and RIC1 and COX8 and COX7) or (yHMPu5000035286_Candida_azyma@Seq_3213 and yHMPu5000041678_Debaryomyces_prosopidis@Seq_2261 and COX3 and COX9 and CYC7 and COX4 and COX13 and yHMPu5000034631_Martiniozyma_abiesophila@Seq_6996 and COX5A and RIC1 and COX8 and COX7) or (yHMPu5000035286_Candida_azyma@Seq_3213 and yHMPu5000041678_Debaryomyces_prosopidis@Seq_2261 and COX3 and COX9 and COX23 and COX20 and COX18 and YCR087C-A and COX11 and COX19) or (yHMPu5000035286_Candida_azyma@Seq_3213 and yHMPu5000041678_Debaryomyces_prosopidis@Seq_2261 and COX3 and COX9 and COX23 and COX20 and COX18 and YCR087C-A and yHMPu5000034631_Martiniozyma_abiesophila@Seq_9324 and COX19) or (yHMPu5000035286_Candida_azyma@Seq_3213 and yHMPu5000041678_Debaryomyces_prosopidis@Seq_2261 and COX3 and COX9 and yHAB134_Kazachstania_turicensis@Seq_5330 and COX4 and COX13 and COX6 and COX5A and RIC1 and COX8 and COX7) or (yHMPu5000035286_Candida_azyma@Seq_3213 and yHMPu5000041678_Debaryomyces_prosopidis@Seq_2261 and COX3 and COX9 and yHAB134_Kazachstania_turicensis@Seq_5330 and COX4 and COX13 and yHMPu5000034614_Saturnispora_silvae@Seq_1649 and COX5A and RIC1 and COX8 and COX7) or (yHMPu5000035286_Candida_azyma@Seq_3213 and yHMPu5000041678_Debaryomyces_prosopidis@Seq_2261 and COX3 and COX9 and yHAB134_Kazachstania_turicensis@Seq_5330 and COX4 and COX13 and yHMPu5000034631_Martiniozyma_abiesophila@Seq_6996 and COX5A and RIC1 and COX8 and COX7) or (yHMPu5000035674_Kregervanrija_delftensis@Seq_2472 and COX2 and COX3 and COX9 and CYC7 and COX4 and COX13 and COX6 and COX5A and RIC1 and COX8 and COX7) or (yHMPu5000035674_Kregervanrija_delftensis@Seq_2472 and COX2 and COX3 and COX9 and CYC7 and COX4 and COX13 and yHMPu5000034614_Saturnispora_silvae@Seq_1649 and COX5A and RIC1 and COX8 and COX7) or (yHMPu5000035674_Kregervanrija_delftensis@Seq_2472 and COX2 and COX3 and COX9 and CYC7 and COX4 and COX13 and yHMPu5000034631_Martiniozyma_abiesophila@Seq_6996 and COX5A and RIC1 and COX8 and COX7) or (yHMPu5000035674_Kregervanrija_delftensis@Seq_2472 and COX2 and COX3 and COX9 and COX23 and COX20 and COX18 and YCR087C-A and COX11 and COX19) or (yHMPu5000035674_Kregervanrija_delftensis@Seq_2472 and COX2 and COX3 and COX9 and COX23 and COX20 and COX18 and YCR087C-A and yHMPu5000034631_Martiniozyma_abiesophila@Seq_9324 and COX19) or (yHMPu5000035674_Kregervanrija_delftensis@Seq_2472 and COX2 and COX3 and COX9 and yHAB134_Kazachstania_turicensis@Seq_5330 and COX4 and COX13 and COX6 and COX5A and RIC1 and COX8 and COX7) or (yHMPu5000035674_Kregervanrija_delftensis@Seq_2472 and COX2 and COX3 and COX9 and yHAB134_Kazachstania_turicensis@Seq_5330 and COX4 and COX13 and yHMPu5000034614_Saturnispora_silvae@Seq_1649 and COX5A and RIC1 and COX8 and COX7) or (yHMPu5000035674_Kregervanrija_delftensis@Seq_2472 and COX2 and COX3 and COX9 and yHAB134_Kazachstania_turicensis@Seq_5330 and COX4 and COX13 and yHMPu5000034631_Martiniozyma_abiesophila@Seq_6996 and COX5A and RIC1 and COX8 and COX7) or (yHMPu5000035674_Kregervanrija_delftensis@Seq_2472 and Spathaspora_girioi@Seq_4891 and COX3 and COX9 and CYC7 and COX4 and COX13 and COX6 and COX5A and RIC1 and COX8 and COX7) or (yHMPu5000035674_Kregervanrija_delftensis@Seq_2472 and Spathaspora_girioi@Seq_4891 and COX3 and COX9 and CYC7 and COX4 and COX13 and yHMPu5000034614_Saturnispora_silvae@Seq_1649 and COX5A and RIC1 and COX8 and COX7) or (yHMPu5000035674_Kregervanrija_delftensis@Seq_2472 and Spathaspora_girioi@Seq_4891 and COX3 and COX9 and CYC7 and COX4 and COX13 and yHMPu5000034631_Martiniozyma_abiesophila@Seq_6996 and COX5A and RIC1 and COX8 and COX7) or (yHMPu5000035674_Kregervanrija_delftensis@Seq_2472 and Spathaspora_girioi@Seq_4891 and COX3 and COX9 and COX23 and COX20 and COX18 and YCR087C-A and COX11 and COX19) or (yHMPu5000035674_Kregervanrija_delftensis@Seq_2472 and Spathaspora_girioi@Seq_4891 and COX3 and COX9 and COX23 and COX20 and COX18 and YCR087C-A and yHMPu5000034631_Martiniozyma_abiesophila@Seq_9324 and COX19) or (yHMPu5000035674_Kregervanrija_delftensis@Seq_2472 and Spathaspora_girioi@Seq_4891 and COX3 and COX9 and yHAB134_Kazachstania_turicensis@Seq_5330 and COX4 and COX13 and COX6 and COX5A and RIC1 and COX8 and COX7) or (yHMPu5000035674_Kregervanrija_delftensis@Seq_2472 and Spathaspora_girioi@Seq_4891 and COX3 and COX9 and yHAB134_Kazachstania_turicensis@Seq_5330 and COX4 and COX13 and yHMPu5000034614_Saturnispora_silvae@Seq_1649 and COX5A and RIC1 and COX8 and COX7) or (yHMPu5000035674_Kregervanrija_delftensis@Seq_2472 and Spathaspora_girioi@Seq_4891 and COX3 and COX9 and yHAB134_Kazachstania_turicensis@Seq_5330 and COX4 and COX13 and yHMPu5000034631_Martiniozyma_abiesophila@Seq_6996 and COX5A and RIC1 and COX8 and COX7) or (yHMPu5000035674_Kregervanrija_delftensis@Seq_2472 and Spathaspora_girioi@Seq_5060 and COX3 and COX9 and CYC7 and COX4 and COX13 and COX6 and COX5A and RIC1 and COX8 and COX7) or (yHMPu5000035674_Kregervanrija_delftensis@Seq_2472 and Spathaspora_girioi@Seq_5060 and COX3 and COX9 and CYC7 and COX4 and COX13 and yHMPu5000034614_Saturnispora_silvae@Seq_1649 and COX5A and RIC1 and COX8 and COX7) or (yHMPu5000035674_Kregervanrija_delftensis@Seq_2472 and Spathaspora_girioi@Seq_5060 and COX3 and COX9 and CYC7 and COX4 and COX13 and yHMPu5000034631_Martiniozyma_abiesophila@Seq_6996 and COX5A and RIC1 and COX8 and COX7) or (yHMPu5000035674_Kregervanrija_delftensis@Seq_2472 and Spathaspora_girioi@Seq_5060 and COX3 and COX9 and COX23 and COX20 and COX18 and YCR087C-A and COX11 and COX19) or (yHMPu5000035674_Kregervanrija_delftensis@Seq_2472 and Spathaspora_girioi@Seq_5060 and COX3 and COX9 and COX23 and COX20 and COX18 and YCR087C-A and yHMPu5000034631_Martiniozyma_abiesophila@Seq_9324 and COX19) or (yHMPu5000035674_Kregervanrija_delftensis@Seq_2472 and Spathaspora_girioi@Seq_5060 and COX3 and COX9 and yHAB134_Kazachstania_turicensis@Seq_5330 and COX4 and COX13 and COX6 and COX5A and RIC1 and COX8 and COX7) or (yHMPu5000035674_Kregervanrija_delftensis@Seq_2472 and Spathaspora_girioi@Seq_5060 and COX3 and COX9 and yHAB134_Kazachstania_turicensis@Seq_5330 and COX4 and COX13 and yHMPu5000034614_Saturnispora_silvae@Seq_1649 and COX5A and RIC1 and COX8 and COX7) or (yHMPu5000035674_Kregervanrija_delftensis@Seq_2472 and Spathaspora_girioi@Seq_5060 and COX3 and COX9 and yHAB134_Kazachstania_turicensis@Seq_5330 and COX4 and COX13 and yHMPu5000034631_Martiniozyma_abiesophila@Seq_6996 and COX5A and RIC1 and COX8 and COX7) or (yHMPu5000035674_Kregervanrija_delftensis@Seq_2472 and yHMPu5000034635_Nadsonia_fulvescens@Seq_4348 and COX3 and COX9 and CYC7 and COX4 and COX13 and COX6 and COX5A and RIC1 and COX8 and COX7) or (yHMPu5000035674_Kregervanrija_delftensis@Seq_2472 and yHMPu5000034635_Nadsonia_fulvescens@Seq_4348 and COX3 and COX9 and CYC7 and COX4 and COX13 and yHMPu5000034614_Saturnispora_silvae@Seq_1649 and COX5A and RIC1 and COX8 and COX7) or (yHMPu5000035674_Kregervanrija_delftensis@Seq_2472 and yHMPu5000034635_Nadsonia_fulvescens@Seq_4348 and COX3 and COX9 and CYC7 and COX4 and COX13 and yHMPu5000034631_Martiniozyma_abiesophila@Seq_6996 and COX5A and RIC1 and COX8 and COX7) or (yHMPu5000035674_Kregervanrija_delftensis@Seq_2472 and yHMPu5000034635_Nadsonia_fulvescens@Seq_4348 and COX3 and COX9 and COX23 and COX20 and COX18 and YCR087C-A and COX11 and COX19) or (yHMPu5000035674_Kregervanrija_delftensis@Seq_2472 and yHMPu5000034635_Nadsonia_fulvescens@Seq_4348 and COX3 and COX9 and COX23 and COX20 and COX18 and YCR087C-A and yHMPu5000034631_Martiniozyma_abiesophila@Seq_9324 and COX19) or (yHMPu5000035674_Kregervanrija_delftensis@Seq_2472 and yHMPu5000034635_Nadsonia_fulvescens@Seq_4348 and COX3 and COX9 and yHAB134_Kazachstania_turicensis@Seq_5330 and COX4 and COX13 and COX6 and COX5A and RIC1 and COX8 and COX7) or (yHMPu5000035674_Kregervanrija_delftensis@Seq_2472 and yHMPu5000034635_Nadsonia_fulvescens@Seq_4348 and COX3 and COX9 and yHAB134_Kazachstania_turicensis@Seq_5330 and COX4 and COX13 and yHMPu5000034614_Saturnispora_silvae@Seq_1649 and COX5A and RIC1 and COX8 and COX7) or (yHMPu5000035674_Kregervanrija_delftensis@Seq_2472 and yHMPu5000034635_Nadsonia_fulvescens@Seq_4348 and COX3 and COX9 and yHAB134_Kazachstania_turicensis@Seq_5330 and COX4 and COX13 and yHMPu5000034631_Martiniozyma_abiesophila@Seq_6996 and COX5A and RIC1 and COX8 and COX7) or (yHMPu5000035674_Kregervanrija_delftensis@Seq_2472 and yHMPu5000034635_Nadsonia_fulvescens@Seq_5468 and COX3 and COX9 and CYC7 and COX4 and COX13 and COX6 and COX5A and RIC1 and COX8 and COX7) or (yHMPu5000035674_Kregervanrija_delftensis@Seq_2472 and yHMPu5000034635_Nadsonia_fulvescens@Seq_5468 and COX3 and COX9 and CYC7 and COX4 and COX13 and yHMPu5000034614_Saturnispora_silvae@Seq_1649 and COX5A and RIC1 and COX8 and COX7) or (yHMPu5000035674_Kregervanrija_delftensis@Seq_2472 and yHMPu5000034635_Nadsonia_fulvescens@Seq_5468 and COX3 and COX9 and CYC7 and COX4 and COX13 and yHMPu5000034631_Martiniozyma_abiesophila@Seq_6996 and COX5A and RIC1 and COX8 and COX7) or (yHMPu5000035674_Kregervanrija_delftensis@Seq_2472 and yHMPu5000034635_Nadsonia_fulvescens@Seq_5468 and COX3 and COX9 and COX23 and COX20 and COX18 and YCR087C-A and COX11 and COX19) or (yHMPu5000035674_Kregervanrija_delftensis@Seq_2472 and yHMPu5000034635_Nadsonia_fulvescens@Seq_5468 and COX3 and COX9 and COX23 and COX20 and COX18 and YCR087C-A and yHMPu5000034631_Martiniozyma_abiesophila@Seq_9324 and COX19) or (yHMPu5000035674_Kregervanrija_delftensis@Seq_2472 and yHMPu5000034635_Nadsonia_fulvescens@Seq_5468 and COX3 and COX9 and yHAB134_Kazachstania_turicensis@Seq_5330 and COX4 and COX13 and COX6 and COX5A and RIC1 and COX8 and COX7) or (yHMPu5000035674_Kregervanrija_delftensis@Seq_2472 and yHMPu5000034635_Nadsonia_fulvescens@Seq_5468 and COX3 and COX9 and yHAB134_Kazachstania_turicensis@Seq_5330 and COX4 and COX13 and yHMPu5000034614_Saturnispora_silvae@Seq_1649 and COX5A and RIC1 and COX8 and COX7) or (yHMPu5000035674_Kregervanrija_delftensis@Seq_2472 and yHMPu5000034635_Nadsonia_fulvescens@Seq_5468 and COX3 and COX9 and yHAB134_Kazachstania_turicensis@Seq_5330 and COX4 and COX13 and yHMPu5000034631_Martiniozyma_abiesophila@Seq_6996 and COX5A and RIC1 and COX8 and COX7) or (yHMPu5000035674_Kregervanrija_delftensis@Seq_2472 and yHMPu5000034635_Nadsonia_fulvescens@Seq_840 and COX3 and COX9 and CYC7 and COX4 and COX13 and COX6 and COX5A and RIC1 and COX8 and COX7) or (yHMPu5000035674_Kregervanrija_delftensis@Seq_2472 and yHMPu5000034635_Nadsonia_fulvescens@Seq_840 and COX3 and COX9 and CYC7 and COX4 and COX13 and yHMPu5000034614_Saturnispora_silvae@Seq_1649 and COX5A and RIC1 and COX8 and COX7) or (yHMPu5000035674_Kregervanrija_delftensis@Seq_2472 and yHMPu5000034635_Nadsonia_fulvescens@Seq_840 and COX3 and COX9 and CYC7 and COX4 and COX13 and yHMPu5000034631_Martiniozyma_abiesophila@Seq_6996 and COX5A and RIC1 and COX8 and COX7) or (yHMPu5000035674_Kregervanrija_delftensis@Seq_2472 and yHMPu5000034635_Nadsonia_fulvescens@Seq_840 and COX3 and COX9 and COX23 and COX20 and COX18 and YCR087C-A and COX11 and COX19) or (yHMPu5000035674_Kregervanrija_delftensis@Seq_2472 and yHMPu5000034635_Nadsonia_fulvescens@Seq_840 and COX3 and COX9 and COX23 and COX20 and COX18 and YCR087C-A and yHMPu5000034631_Martiniozyma_abiesophila@Seq_9324 and COX19) or (yHMPu5000035674_Kregervanrija_delftensis@Seq_2472 and yHMPu5000034635_Nadsonia_fulvescens@Seq_840 and COX3 and COX9 and yHAB134_Kazachstania_turicensis@Seq_5330 and COX4 and COX13 and COX6 and COX5A and RIC1 and COX8 and COX7) or (yHMPu5000035674_Kregervanrija_delftensis@Seq_2472 and yHMPu5000034635_Nadsonia_fulvescens@Seq_840 and COX3 and COX9 and yHAB134_Kazachstania_turicensis@Seq_5330 and COX4 and COX13 and yHMPu5000034614_Saturnispora_silvae@Seq_1649 and COX5A and RIC1 and COX8 and COX7) or (yHMPu5000035674_Kregervanrija_delftensis@Seq_2472 and yHMPu5000034635_Nadsonia_fulvescens@Seq_840 and COX3 and COX9 and yHAB134_Kazachstania_turicensis@Seq_5330 and COX4 and COX13 and yHMPu5000034631_Martiniozyma_abiesophila@Seq_6996 and COX5A and RIC1 and COX8 and COX7) or (yHMPu5000035674_Kregervanrija_delftensis@Seq_2472 and yHMPu5000034946_Ambrosiozyma_oregonensis@Seq_515 and COX3 and COX9 and CYC7 and COX4 and COX13 and COX6 and COX5A and RIC1 and COX8 and COX7) or (yHMPu5000035674_Kregervanrija_delftensis@Seq_2472 and yHMPu5000034946_Ambrosiozyma_oregonensis@Seq_515 and COX3 and COX9 and CYC7 and COX4 and COX13 and yHMPu5000034614_Saturnispora_silvae@Seq_1649 and COX5A and RIC1 and COX8 and COX7) or (yHMPu5000035674_Kregervanrija_delftensis@Seq_2472 and yHMPu5000034946_Ambrosiozyma_oregonensis@Seq_515 and COX3 and COX9 and CYC7 and COX4 and COX13 and yHMPu5000034631_Martiniozyma_abiesophila@Seq_6996 and COX5A and RIC1 and COX8 and COX7) or (yHMPu5000035674_Kregervanrija_delftensis@Seq_2472 and yHMPu5000034946_Ambrosiozyma_oregonensis@Seq_515 and COX3 and COX9 and COX23 and COX20 and COX18 and YCR087C-A and COX11 and COX19) or (yHMPu5000035674_Kregervanrija_delftensis@Seq_2472 and yHMPu5000034946_Ambrosiozyma_oregonensis@Seq_515 and COX3 and COX9 and COX23 and COX20 and COX18 and YCR087C-A and yHMPu5000034631_Martiniozyma_abiesophila@Seq_9324 and COX19) or (yHMPu5000035674_Kregervanrija_delftensis@Seq_2472 and yHMPu5000034946_Ambrosiozyma_oregonensis@Seq_515 and COX3 and COX9 and yHAB134_Kazachstania_turicensis@Seq_5330 and COX4 and COX13 and COX6 and COX5A and RIC1 and COX8 and COX7) or (yHMPu5000035674_Kregervanrija_delftensis@Seq_2472 and yHMPu5000034946_Ambrosiozyma_oregonensis@Seq_515 and COX3 and COX9 and yHAB134_Kazachstania_turicensis@Seq_5330 and COX4 and COX13 and yHMPu5000034614_Saturnispora_silvae@Seq_1649 and COX5A and RIC1 and COX8 and COX7) or (yHMPu5000035674_Kregervanrija_delftensis@Seq_2472 and yHMPu5000034946_Ambrosiozyma_oregonensis@Seq_515 and COX3 and COX9 and yHAB134_Kazachstania_turicensis@Seq_5330 and COX4 and COX13 and yHMPu5000034631_Martiniozyma_abiesophila@Seq_6996 and COX5A and RIC1 and COX8 and COX7) or (yHMPu5000035674_Kregervanrija_delftensis@Seq_2472 and yHMPu5000034947_Ambrosiozyma_philentoma@Seq_6097 and COX3 and COX9 and CYC7 and COX4 and COX13 and COX6 and COX5A and RIC1 and COX8 and COX7) or (yHMPu5000035674_Kregervanrija_delftensis@Seq_2472 and yHMPu5000034947_Ambrosiozyma_philentoma@Seq_6097 and COX3 and COX9 and CYC7 and COX4 and COX13 and yHMPu5000034614_Saturnispora_silvae@Seq_1649 and COX5A and RIC1 and COX8 and COX7) or (yHMPu5000035674_Kregervanrija_delftensis@Seq_2472 and yHMPu5000034947_Ambrosiozyma_philentoma@Seq_6097 and COX3 and COX9 and CYC7 and COX4 and COX13 and yHMPu5000034631_Martiniozyma_abiesophila@Seq_6996 and COX5A and RIC1 and COX8 and COX7) or (yHMPu5000035674_Kregervanrija_delftensis@Seq_2472 and yHMPu5000034947_Ambrosiozyma_philentoma@Seq_6097 and COX3 and COX9 and COX23 and COX20 and COX18 and YCR087C-A and COX11 and COX19) or (yHMPu5000035674_Kregervanrija_delftensis@Seq_2472 and yHMPu5000034947_Ambrosiozyma_philentoma@Seq_6097 and COX3 and COX9 and COX23 and COX20 and COX18 and YCR087C-A and yHMPu5000034631_Martiniozyma_abiesophila@Seq_9324 and COX19) or (yHMPu5000035674_Kregervanrija_delftensis@Seq_2472 and yHMPu5000034947_Ambrosiozyma_philentoma@Seq_6097 and COX3 and COX9 and yHAB134_Kazachstania_turicensis@Seq_5330 and COX4 and COX13 and COX6 and COX5A and RIC1 and COX8 and COX7) or (yHMPu5000035674_Kregervanrija_delftensis@Seq_2472 and yHMPu5000034947_Ambrosiozyma_philentoma@Seq_6097 and COX3 and COX9 and yHAB134_Kazachstania_turicensis@Seq_5330 and COX4 and COX13 and yHMPu5000034614_Saturnispora_silvae@Seq_1649 and COX5A and RIC1 and COX8 and COX7) or (yHMPu5000035674_Kregervanrija_delftensis@Seq_2472 and yHMPu5000034947_Ambrosiozyma_philentoma@Seq_6097 and COX3 and COX9 and yHAB134_Kazachstania_turicensis@Seq_5330 and COX4 and COX13 and yHMPu5000034631_Martiniozyma_abiesophila@Seq_6996 and COX5A and RIC1 and COX8 and COX7) or (yHMPu5000035674_Kregervanrija_delftensis@Seq_2472 and yHMPu5000035268_Wickerhamomyces_hampshirensis@Seq_433 and COX3 and COX9 and CYC7 and COX4 and COX13 and COX6 and COX5A and RIC1 and COX8 and COX7) or (yHMPu5000035674_Kregervanrija_delftensis@Seq_2472 and yHMPu5000035268_Wickerhamomyces_hampshirensis@Seq_433 and COX3 and COX9 and CYC7 and COX4 and COX13 and yHMPu5000034614_Saturnispora_silvae@Seq_1649 and COX5A and RIC1 and COX8 and COX7) or (yHMPu5000035674_Kregervanrija_delftensis@Seq_2472 and yHMPu5000035268_Wickerhamomyces_hampshirensis@Seq_433 and COX3 and COX9 and CYC7 and COX4 and COX13 and yHMPu5000034631_Martiniozyma_abiesophila@Seq_6996 and COX5A and RIC1 and COX8 and COX7) or (yHMPu5000035674_Kregervanrija_delftensis@Seq_2472 and yHMPu5000035268_Wickerhamomyces_hampshirensis@Seq_433 and COX3 and COX9 and COX23 and COX20 and COX18 and YCR087C-A and COX11 and COX19) or (yHMPu5000035674_Kregervanrija_delftensis@Seq_2472 and yHMPu5000035268_Wickerhamomyces_hampshirensis@Seq_433 and COX3 and COX9 and COX23 and COX20 and COX18 and YCR087C-A and yHMPu5000034631_Martiniozyma_abiesophila@Seq_9324 and COX19) or (yHMPu5000035674_Kregervanrija_delftensis@Seq_2472 and yHMPu5000035268_Wickerhamomyces_hampshirensis@Seq_433 and COX3 and COX9 and yHAB134_Kazachstania_turicensis@Seq_5330 and COX4 and COX13 and COX6 and COX5A and RIC1 and COX8 and COX7) or (yHMPu5000035674_Kregervanrija_delftensis@Seq_2472 and yHMPu5000035268_Wickerhamomyces_hampshirensis@Seq_433 and COX3 and COX9 and yHAB134_Kazachstania_turicensis@Seq_5330 and COX4 and COX13 and yHMPu5000034614_Saturnispora_silvae@Seq_1649 and COX5A and RIC1 and COX8 and COX7) or (yHMPu5000035674_Kregervanrija_delftensis@Seq_2472 and yHMPu5000035268_Wickerhamomyces_hampshirensis@Seq_433 and COX3 and COX9 and yHAB134_Kazachstania_turicensis@Seq_5330 and COX4 and COX13 and yHMPu5000034631_Martiniozyma_abiesophila@Seq_6996 and COX5A and RIC1 and COX8 and COX7) or (yHMPu5000035674_Kregervanrija_delftensis@Seq_2472 and yHMPu5000041678_Debaryomyces_prosopidis@Seq_2261 and COX3 and COX9 and CYC7 and COX4 and COX13 and COX6 and COX5A and RIC1 and COX8 and COX7) or (yHMPu5000035674_Kregervanrija_delftensis@Seq_2472 and yHMPu5000041678_Debaryomyces_prosopidis@Seq_2261 and COX3 and COX9 and CYC7 and COX4 and COX13 and yHMPu5000034614_Saturnispora_silvae@Seq_1649 and COX5A and RIC1 and COX8 and COX7) or (yHMPu5000035674_Kregervanrija_delftensis@Seq_2472 and yHMPu5000041678_Debaryomyces_prosopidis@Seq_2261 and COX3 and COX9 and CYC7 and COX4 and COX13 and yHMPu5000034631_Martiniozyma_abiesophila@Seq_6996 and COX5A and RIC1 and COX8 and COX7) or (yHMPu5000035674_Kregervanrija_delftensis@Seq_2472 and yHMPu5000041678_Debaryomyces_prosopidis@Seq_2261 and COX3 and COX9 and COX23 and COX20 and COX18 and YCR087C-A and COX11 and COX19) or (yHMPu5000035674_Kregervanrija_delftensis@Seq_2472 and yHMPu5000041678_Debaryomyces_prosopidis@Seq_2261 and COX3 and COX9 and COX23 and COX20 and COX18 and YCR087C-A and yHMPu5000034631_Martiniozyma_abiesophila@Seq_9324 and COX19) or (yHMPu5000035674_Kregervanrija_delftensis@Seq_2472 and yHMPu5000041678_Debaryomyces_prosopidis@Seq_2261 and COX3 and COX9 and yHAB134_Kazachstania_turicensis@Seq_5330 and COX4 and COX13 and COX6 and COX5A and RIC1 and COX8 and COX7) or (yHMPu5000035674_Kregervanrija_delftensis@Seq_2472 and yHMPu5000041678_Debaryomyces_prosopidis@Seq_2261 and COX3 and COX9 and yHAB134_Kazachstania_turicensis@Seq_5330 and COX4 and COX13 and yHMPu5000034614_Saturnispora_silvae@Seq_1649 and COX5A and RIC1 and COX8 and COX7) or (yHMPu5000035674_Kregervanrija_delftensis@Seq_2472 and yHMPu5000041678_Debaryomyces_prosopidis@Seq_2261 and COX3 and COX9 and yHAB134_Kazachstania_turicensis@Seq_5330 and COX4 and COX13 and yHMPu5000034631_Martiniozyma_abiesophila@Seq_6996 and COX5A and RIC1 and COX8 and COX7) or (yHMPu5000041818_Magnusiomyces_tetrasperma@Seq_4144 and COX2 and COX3 and COX9 and CYC7 and COX4 and COX13 and COX6 and COX5A and RIC1 and COX8 and COX7) or (yHMPu5000041818_Magnusiomyces_tetrasperma@Seq_4144 and COX2 and COX3 and COX9 and CYC7 and COX4 and COX13 and yHMPu5000034614_Saturnispora_silvae@Seq_1649 and COX5A and RIC1 and COX8 and COX7) or (yHMPu5000041818_Magnusiomyces_tetrasperma@Seq_4144 and COX2 and COX3 and COX9 and CYC7 and COX4 and COX13 and yHMPu5000034631_Martiniozyma_abiesophila@Seq_6996 and COX5A and RIC1 and COX8 and COX7) or (yHMPu5000041818_Magnusiomyces_tetrasperma@Seq_4144 and COX2 and COX3 and COX9 and COX23 and COX20 and COX18 and YCR087C-A and COX11 and COX19) or (yHMPu5000041818_Magnusiomyces_tetrasperma@Seq_4144 and COX2 and COX3 and COX9 and COX23 and COX20 and COX18 and YCR087C-A and yHMPu5000034631_Martiniozyma_abiesophila@Seq_9324 and COX19) or (yHMPu5000041818_Magnusiomyces_tetrasperma@Seq_4144 and COX2 and COX3 and COX9 and yHAB134_Kazachstania_turicensis@Seq_5330 and COX4 and COX13 and COX6 and COX5A and RIC1 and COX8 and COX7) or (yHMPu5000041818_Magnusiomyces_tetrasperma@Seq_4144 and COX2 and COX3 and COX9 and yHAB134_Kazachstania_turicensis@Seq_5330 and COX4 and COX13 and yHMPu5000034614_Saturnispora_silvae@Seq_1649 and COX5A and RIC1 and COX8 and COX7) or (yHMPu5000041818_Magnusiomyces_tetrasperma@Seq_4144 and COX2 and COX3 and COX9 and yHAB134_Kazachstania_turicensis@Seq_5330 and COX4 and COX13 and yHMPu5000034631_Martiniozyma_abiesophila@Seq_6996 and COX5A and RIC1 and COX8 and COX7) or (yHMPu5000041818_Magnusiomyces_tetrasperma@Seq_4144 and Spathaspora_girioi@Seq_4891 and COX3 and COX9 and CYC7 and COX4 and COX13 and COX6 and COX5A and RIC1 and COX8 and COX7) or (yHMPu5000041818_Magnusiomyces_tetrasperma@Seq_4144 and Spathaspora_girioi@Seq_4891 and COX3 and COX9 and CYC7 and COX4 and COX13 and yHMPu5000034614_Saturnispora_silvae@Seq_1649 and COX5A and RIC1 and COX8 and COX7) or (yHMPu5000041818_Magnusiomyces_tetrasperma@Seq_4144 and Spathaspora_girioi@Seq_4891 and COX3 and COX9 and CYC7 and COX4 and COX13 and yHMPu5000034631_Martiniozyma_abiesophila@Seq_6996 and COX5A and RIC1 and COX8 and COX7) or (yHMPu5000041818_Magnusiomyces_tetrasperma@Seq_4144 and Spathaspora_girioi@Seq_4891 and COX3 and COX9 and COX23 and COX20 and COX18 and YCR087C-A and COX11 and COX19) or (yHMPu5000041818_Magnusiomyces_tetrasperma@Seq_4144 and Spathaspora_girioi@Seq_4891 and COX3 and COX9 and COX23 and COX20 and COX18 and YCR087C-A and yHMPu5000034631_Martiniozyma_abiesophila@Seq_9324 and COX19) or (yHMPu5000041818_Magnusiomyces_tetrasperma@Seq_4144 and Spathaspora_girioi@Seq_4891 and COX3 and COX9 and yHAB134_Kazachstania_turicensis@Seq_5330 and COX4 and COX13 and COX6 and COX5A and RIC1 and COX8 and COX7) or (yHMPu5000041818_Magnusiomyces_tetrasperma@Seq_4144 and Spathaspora_girioi@Seq_4891 and COX3 and COX9 and yHAB134_Kazachstania_turicensis@Seq_5330 and COX4 and COX13 and yHMPu5000034614_Saturnispora_silvae@Seq_1649 and COX5A and RIC1 and COX8 and COX7) or (yHMPu5000041818_Magnusiomyces_tetrasperma@Seq_4144 and Spathaspora_girioi@Seq_4891 and COX3 and COX9 and yHAB134_Kazachstania_turicensis@Seq_5330 and COX4 and COX13 and yHMPu5000034631_Martiniozyma_abiesophila@Seq_6996 and COX5A and RIC1 and COX8 and COX7) or (yHMPu5000041818_Magnusiomyces_tetrasperma@Seq_4144 and Spathaspora_girioi@Seq_5060 and COX3 and COX9 and CYC7 and COX4 and COX13 and COX6 and COX5A and RIC1 and COX8 and COX7) or (yHMPu5000041818_Magnusiomyces_tetrasperma@Seq_4144 and Spathaspora_girioi@Seq_5060 and COX3 and COX9 and CYC7 and COX4 and COX13 and yHMPu5000034614_Saturnispora_silvae@Seq_1649 and COX5A and RIC1 and COX8 and COX7) or (yHMPu5000041818_Magnusiomyces_tetrasperma@Seq_4144 and Spathaspora_girioi@Seq_5060 and COX3 and COX9 and CYC7 and COX4 and COX13 and yHMPu5000034631_Martiniozyma_abiesophila@Seq_6996 and COX5A and RIC1 and COX8 and COX7) or (yHMPu5000041818_Magnusiomyces_tetrasperma@Seq_4144 and Spathaspora_girioi@Seq_5060 and COX3 and COX9 and COX23 and COX20 and COX18 and YCR087C-A and COX11 and COX19) or (yHMPu5000041818_Magnusiomyces_tetrasperma@Seq_4144 and Spathaspora_girioi@Seq_5060 and COX3 and COX9 and COX23 and COX20 and COX18 and YCR087C-A and yHMPu5000034631_Martiniozyma_abiesophila@Seq_9324 and COX19) or (yHMPu5000041818_Magnusiomyces_tetrasperma@Seq_4144 and Spathaspora_girioi@Seq_5060 and COX3 and COX9 and yHAB134_Kazachstania_turicensis@Seq_5330 and COX4 and COX13 and COX6 and COX5A and RIC1 and COX8 and COX7) or (yHMPu5000041818_Magnusiomyces_tetrasperma@Seq_4144 and Spathaspora_girioi@Seq_5060 and COX3 and COX9 and yHAB134_Kazachstania_turicensis@Seq_5330 and COX4 and COX13 and yHMPu5000034614_Saturnispora_silvae@Seq_1649 and COX5A and RIC1 and COX8 and COX7) or (yHMPu5000041818_Magnusiomyces_tetrasperma@Seq_4144 and Spathaspora_girioi@Seq_5060 and COX3 and COX9 and yHAB134_Kazachstania_turicensis@Seq_5330 and COX4 and COX13 and yHMPu5000034631_Martiniozyma_abiesophila@Seq_6996 and COX5A and RIC1 and COX8 and COX7) or (yHMPu5000041818_Magnusiomyces_tetrasperma@Seq_4144 and yHMPu5000034635_Nadsonia_fulvescens@Seq_4348 and COX3 and COX9 and CYC7 and COX4 and COX13 and COX6 and COX5A and RIC1 and COX8 and COX7) or (yHMPu5000041818_Magnusiomyces_tetrasperma@Seq_4144 and yHMPu5000034635_Nadsonia_fulvescens@Seq_4348 and COX3 and COX9 and CYC7 and COX4 and COX13 and yHMPu5000034614_Saturnispora_silvae@Seq_1649 and COX5A and RIC1 and COX8 and COX7) or (yHMPu5000041818_Magnusiomyces_tetrasperma@Seq_4144 and yHMPu5000034635_Nadsonia_fulvescens@Seq_4348 and COX3 and COX9 and CYC7 and COX4 and COX13 and yHMPu5000034631_Martiniozyma_abiesophila@Seq_6996 and COX5A and RIC1 and COX8 and COX7) or (yHMPu5000041818_Magnusiomyces_tetrasperma@Seq_4144 and yHMPu5000034635_Nadsonia_fulvescens@Seq_4348 and COX3 and COX9 and COX23 and COX20 and COX18 and YCR087C-A and COX11 and COX19) or (yHMPu5000041818_Magnusiomyces_tetrasperma@Seq_4144 and yHMPu5000034635_Nadsonia_fulvescens@Seq_4348 and COX3 and COX9 and COX23 and COX20 and COX18 and YCR087C-A and yHMPu5000034631_Martiniozyma_abiesophila@Seq_9324 and COX19) or (yHMPu5000041818_Magnusiomyces_tetrasperma@Seq_4144 and yHMPu5000034635_Nadsonia_fulvescens@Seq_4348 and COX3 and COX9 and yHAB134_Kazachstania_turicensis@Seq_5330 and COX4 and COX13 and COX6 and COX5A and RIC1 and COX8 and COX7) or (yHMPu5000041818_Magnusiomyces_tetrasperma@Seq_4144 and yHMPu5000034635_Nadsonia_fulvescens@Seq_4348 and COX3 and COX9 and yHAB134_Kazachstania_turicensis@Seq_5330 and COX4 and COX13 and yHMPu5000034614_Saturnispora_silvae@Seq_1649 and COX5A and RIC1 and COX8 and COX7) or (yHMPu5000041818_Magnusiomyces_tetrasperma@Seq_4144 and yHMPu5000034635_Nadsonia_fulvescens@Seq_4348 and COX3 and COX9 and yHAB134_Kazachstania_turicensis@Seq_5330 and COX4 and COX13 and yHMPu5000034631_Martiniozyma_abiesophila@Seq_6996 and COX5A and RIC1 and COX8 and COX7) or (yHMPu5000041818_Magnusiomyces_tetrasperma@Seq_4144 and yHMPu5000034635_Nadsonia_fulvescens@Seq_5468 and COX3 and COX9 and CYC7 and COX4 and COX13 and COX6 and COX5A and RIC1 and COX8 and COX7) or (yHMPu5000041818_Magnusiomyces_tetrasperma@Seq_4144 and yHMPu5000034635_Nadsonia_fulvescens@Seq_5468 and COX3 and COX9 and CYC7 and COX4 and COX13 and yHMPu5000034614_Saturnispora_silvae@Seq_1649 and COX5A and RIC1 and COX8 and COX7) or (yHMPu5000041818_Magnusiomyces_tetrasperma@Seq_4144 and yHMPu5000034635_Nadsonia_fulvescens@Seq_5468 and COX3 and COX9 and CYC7 and COX4 and COX13 and yHMPu5000034631_Martiniozyma_abiesophila@Seq_6996 and COX5A and RIC1 and COX8 and COX7) or (yHMPu5000041818_Magnusiomyces_tetrasperma@Seq_4144 and yHMPu5000034635_Nadsonia_fulvescens@Seq_5468 and COX3 and COX9 and COX23 and COX20 and COX18 and YCR087C-A and COX11 and COX19) or (yHMPu5000041818_Magnusiomyces_tetrasperma@Seq_4144 and yHMPu5000034635_Nadsonia_fulvescens@Seq_5468 and COX3 and COX9 and COX23 and COX20 and COX18 and YCR087C-A and yHMPu5000034631_Martiniozyma_abiesophila@Seq_9324 and COX19) or (yHMPu5000041818_Magnusiomyces_tetrasperma@Seq_4144 and yHMPu5000034635_Nadsonia_fulvescens@Seq_5468 and COX3 and COX9 and yHAB134_Kazachstania_turicensis@Seq_5330 and COX4 and COX13 and COX6 and COX5A and RIC1 and COX8 and COX7) or (yHMPu5000041818_Magnusiomyces_tetrasperma@Seq_4144 and yHMPu5000034635_Nadsonia_fulvescens@Seq_5468 and COX3 and COX9 and yHAB134_Kazachstania_turicensis@Seq_5330 and COX4 and COX13 and yHMPu5000034614_Saturnispora_silvae@Seq_1649 and COX5A and RIC1 and COX8 and COX7) or (yHMPu5000041818_Magnusiomyces_tetrasperma@Seq_4144 and yHMPu5000034635_Nadsonia_fulvescens@Seq_5468 and COX3 and COX9 and yHAB134_Kazachstania_turicensis@Seq_5330 and COX4 and COX13 and yHMPu5000034631_Martiniozyma_abiesophila@Seq_6996 and COX5A and RIC1 and COX8 and COX7) or (yHMPu5000041818_Magnusiomyces_tetrasperma@Seq_4144 and